L-arginine biosynthesis in Candidatus Campylobacter infans

Class: Amino-acid biosynthesis. Proteins placed by automatic annotation (unreviewed entries).

Sub-pathway: N(2)-acetyl-L-ornithine from L-glutamate
Step 1 of 4: amino-acid N-acetyltransferase (EC 2.3.1.1); glutamate N-acetyltransferase (EC 2.3.1.35). Genes: argJ (CINF_0541, A0A7H9CLD0)
  L-glutamate + acetyl-CoA = N-acetyl-L-glutamate + CoA + H(+) [RHEA:24292]
  N(2)-acetyl-L-ornithine + L-glutamate = N-acetyl-L-glutamate + L-ornithine [RHEA:15349]
Step 2 of 4: acetylglutamate kinase (EC 2.7.2.8). Genes: argB (CINF_0703, A0A7H9CLV1)
  N-acetyl-L-glutamate + ATP = N-acetyl-L-glutamyl 5-phosphate + ADP [RHEA:14629]
Step 3 of 4: N-acetyl-gamma-glutamyl-phosphate reductase (EC 1.2.1.38). Genes: argC (CINF_1636, A0A7H9CMS2)
  N-acetyl-L-glutamate 5-semialdehyde + phosphate + NADP(+) = N-acetyl-L-glutamyl 5-phosphate + NADPH + H(+) [RHEA:21588]

Sub-pathway: carbamoyl phosphate from bicarbonate
Step 1 of 1: carbamoyl-phosphate synthase (glutamine-hydrolyzing) (EC 6.3.5.5). Genes: carA (CINF_0411, A0A7H9CFS8)
  hydrogencarbonate + L-glutamine + 2 ATP + H2O = carbamoyl phosphate + L-glutamate + 2 ADP + phosphate + 2 H(+) [RHEA:18633]
  L-glutamine + H2O = L-glutamate + NH4(+) [RHEA:15889]
Step 1 of 1: carbamoyl-phosphate synthase (glutamine-hydrolyzing) (EC 6.3.5.5); carbamoyl-phosphate synthase (ammonia) (EC 6.3.4.16). Genes: carB (CINF_0076, A0A7H9CIK4)
  hydrogencarbonate + L-glutamine + 2 ATP + H2O = carbamoyl phosphate + L-glutamate + 2 ADP + phosphate + 2 H(+) [RHEA:18633]
  hydrogencarbonate + NH4(+) + 2 ATP = carbamoyl phosphate + 2 ADP + phosphate + 2 H(+) [RHEA:18029]

Sub-pathway: L-arginine from L-ornithine and carbamoyl phosphate
Step 2 of 3: argininosuccinate synthase (EC 6.3.4.5). Genes: argG (CINF_0907, A0A7H9CMF8)
  L-citrulline + L-aspartate + ATP = 2-(N(omega)-L-arginino)succinate + AMP + diphosphate + H(+) [RHEA:10932]
Step 3 of 3: argininosuccinate lyase (EC 4.3.2.1). Genes: argH (CINF_0918, A0A7H9CJE6)
  2-(N(omega)-L-arginino)succinate = fumarate + L-arginine [RHEA:24020]
